Pathway: N-Glycan biosynthesis - Tetraodon nigroviridis (spotted green pufferfish)
KEGG pathway tng00510
Organism: Tetraodon nigroviridis (spotted green pufferfish) (Eukaryotes > Animals > Fishes > other Teleostei)
Projected from a reference pathway through KEGG orthologs, so not all of it need apply to this organism.
Only part of this genome's gene assignments is listed here.
Class: Metabolism > Glycan biosynthesis and metabolism

N-glycans or asparagine-linked glycans are major constituents of glycoproteins in eukaryotes. N-glycans are covalently attached to asparagine with the consensus sequence of Asn-X-Ser/Thr by an N-glycosidic bond, GlcNAc b1- Asn. Biosynthesis of N-glycans begins on the cytoplasmic face of the ER membrane with the transferase reaction of UDP-GlcNAc and the lipid-like precursor P-Dol (dolichol phosphate) to generate GlcNAc a1- PP-Dol. After sequential addition of monosaccharides by ALG glycosyltransferases, the N-glycan precursor is attached by the OST (oligosaccharyltransferase) complex to the polypeptide chain that is being synthesized and translocated through the ER membrane. The protein-bound N-glycan precursor is subsequently trimmed, extended, and modified in the ER and Golgi by a complex series of reactions catalyzed by membrane-bound glycosidases and glycosyltransferases. N-glycans thus synthesized are classified into three types: high-mannose type, complex type, and hybrid type. Defects in N-glycan biosynthesis lead to a variety of human diseases known as congenital disorders of glycosylation.

## N-glycan biosynthesis, complex type (module M00075, complete in this genome)
(1) (GlcNAc)3 (Man)5 (Asn)1 => (GlcNAc)3 (Man)3 (Asn)1. G00013 + 2 H2O <=> G00014 + 2 alpha-D-Mannose (R05984, EC 3.2.1.114). Catalysed by alpha-mannosidase II: GSTEN00003927G001, GSTEN00022835G001.
(2) (GlcNAc)3 (Man)3 (Asn)1 => (GlcNAc)4 (Man)3 (Asn)1. UDP-N-acetyl-D-glucosamine + G00014 <=> UDP + G00015 (R05985, EC 2.4.1.143). Catalysed by alpha-1,6-mannosyl-glycoprotein beta-1,2-N-acetylglucosaminyltransferase: GSTEN00003366G001.
(3) (GlcNAc)4 (Man)3 (Asn)1 => (GlcNAc)5 (Man)3 (Asn)1. UDP-N-acetyl-D-glucosamine + G00015 <=> UDP + G00019 (R05986, EC 2.4.1.144). Catalysed by beta-1,4-mannosyl-glycoprotein beta-1,4-N-acetylglucosaminyltransferase: GSTEN00034827G001.
(4) From the product of step 2: (GlcNAc)4 (Man)3 (Asn)1 => (GlcNAc)5 (Man)3 (Asn)1. UDP-N-acetyl-D-glucosamine + G00015 <=> UDP + G00020 (R05987, EC 2.4.1.145). Catalysed by alpha-1,3-mannosylglycoprotein beta-1,4-N-acetylglucosaminyltransferase A/B: GSTEN00025942G001.
(5) (GlcNAc)5 (Man)3 (Asn)1 => (GlcNAc)6 (Man)3 (Asn)1. UDP-N-acetyl-D-glucosamine + G00020 <=> UDP + G00021 (R05991, EC 2.4.1.155). Catalysed by alpha-1,3(6)-mannosylglycoprotein beta-1,6-N-acetyl-glucosaminyltransferase: GSTEN00006450G001, GSTEN00013473G001; mannosyl alpha-1,6-glycoprotein beta-1,6-N-acetyl-glucosaminyltransferase, isozyme B: GSTEN00021837G001.
(6) (GlcNAc)6 (Man)3 (Asn)1 => (GlcNAc)7 (Man)3 (Asn)1. UDP-N-acetyl-D-glucosamine + G00021 <=> UDP + G00022 (R05992, EC 2.4.1.201). Catalysed by alpha-1,3-mannosylglycoprotein beta-1,4-N-acetylglucosaminyltransferase C: GSTEN00012385G001, GSTEN00025653G001, GSTEN00025676G001.
(7) From the product of step 2: (GlcNAc)4 (Man)3 (Asn)1 => Core fucose. GDP-L-fucose + G00015 <=> GDP + Core fucose (R05988, EC 2.4.1.68). Catalysed by glycoprotein 6-alpha-L-fucosyltransferase: GSTEN00023005G001.
(8) Core fucose => (Gal)2 (GlcNAc)4 (LFuc)1 (Man)3 (Asn)1. 2 UDP-D-galactose + Core fucose <=> 2 UDP + G00017 (R05989, EC 2.4.1.38). Catalysed by beta-1,4-galactosyltransferase 1: GSTEN00007296G001, GSTEN00010496G001, GSTEN00012074G001; beta-1,4-galactosyltransferase 2: GSTEN00026511G001; beta-1,4-galactosyltransferase 3: GSTEN00006674G001, GSTEN00007669G001.
(9) (Gal)2 (GlcNAc)4 (LFuc)1 (Man)3 (Asn)1 => DS 3. 2 CMP-N-acetylneuraminate + G00017 <=> 2 CMP + DS 3 (R05990, EC 2.4.3.1). Catalysed by beta-galactoside alpha-2,6-sialyltransferase (sialyltransferase 1): GSTEN00014664G001.

## N-glycan precursor trimming (module M00073, complete in this genome)
(1) (Glc)3 (GlcNAc)2 (Man)9 (Asn)1 => (Glc)2 (GlcNAc)2 (Man)9 (Asn)1. H2O + G00009 <=> beta-D-Glucose + G00171 (R05979, EC 3.2.1.106). Catalysed by mannosyl-oligosaccharide glucosidase: GSTEN00033486G001.
(2) (Glc)2 (GlcNAc)2 (Man)9 (Asn)1 => (Glc)1 (GlcNAc)2 (Man)9 (Asn)1. H2O + G00171 <=> D-Glucose + G00010 (R05980, EC 3.2.1.207). Catalysed by mannosyl-oligosaccharide alpha-1,3-glucosidase: GSTEN00031169G001.
(3) (Glc)1 (GlcNAc)2 (Man)9 (Asn)1 => (GlcNAc)2 (Man)9 (Asn)1. H2O + G00010 <=> D-Glucose + G00011 (R05981, EC 3.2.1.207). Catalysed by mannosyl-oligosaccharide alpha-1,3-glucosidase: GSTEN00031169G001.
(4) (GlcNAc)2 (Man)9 (Asn)1 => (GlcNAc)2 (Man)8 (Asn)1. H2O + G00011 <=> D-Mannose + G10694 (R06722, EC 3.2.1.209). Catalysed by endoplasmic reticulum Man9GlcNAc2 1,2-alpha-mannosidase: GSTEN00004960G001, GSTEN00009295G001.
(5) (GlcNAc)2 (Man)8 (Asn)1 => (GlcNAc)2 (Man)5 (Asn)1. G10694 + 3 H2O <=> G00012 + 3 D-Mannose (R12479, EC 3.2.1.113). Catalysed by mannosyl-oligosaccharide alpha-1,2-mannosidase: GSTEN00009270G001, GSTEN00029140G001, GSTEN00035449G001.

## N-glycan precursor biosynthesis (module M00055, partly present)
(1) Dolichyl phosphate => N-Acetyl-D-glucosaminyldiphosphodolichol. UDP-N-acetyl-alpha-D-glucosamine + Dolichyl phosphate <=> UMP + N-Acetyl-D-glucosaminyldiphosphodolichol (R05969, EC 2.7.8.15). Catalysed by UDP-N-acetylglucosamine--dolichyl-phosphate N-acetylglucosaminephosphotransferase: GSTEN00022107G001.
(2) N-Acetyl-D-glucosaminyldiphosphodolichol => N,N'-Chitobiosyldiphosphodolichol. UDP-N-acetyl-D-glucosamine + N-Acetyl-D-glucosaminyldiphosphodolichol <=> UDP + N,N'-Chitobiosyldiphosphodolichol (R05970, EC 2.4.1.141). Catalysed by beta-1,4-N-acetylglucosaminyltransferase: GSTEN00008929G001, GSTEN00031207G001; beta-1,4-N-acetylglucosaminyltransferase: GSTEN00007947G001.
(3) N,N'-Chitobiosyldiphosphodolichol => (GlcNAc)2 (Man)1 (PP-Dol)1. GDP-D-mannose + N,N'-Chitobiosyldiphosphodolichol <=> GDP + G00003 (R05972, EC 2.4.1.142). Catalysed by beta-1,4-mannosyltransferase: GSTEN00015457G001, GSTEN00021284G001.
(4) (GlcNAc)2 (Man)1 (PP-Dol)1 => (GlcNAc)2 (Man)2 (PP-Dol)1. GDP-D-mannose + G00003 <=> GDP + G00004 (R05973, EC 2.4.1.132). Catalysed by alpha-1,3/alpha-1,6-mannosyltransferase: GSTEN00034041G001.
(5) (GlcNAc)2 (Man)2 (PP-Dol)1 => (GlcNAc)2 (Man)3 (PP-Dol)1. GDP-D-mannose + G00004 <=> GDP + G00005 (R06238, EC 2.4.1.257). Catalysed by alpha-1,3/alpha-1,6-mannosyltransferase: GSTEN00034041G001.
(6) (GlcNAc)2 (Man)3 (PP-Dol)1 => (GlcNAc)2 (Man)4 (PP-Dol)1. G00005 + GDP-D-mannose <=> G10526 + GDP (R06127, EC 2.4.1.131). Catalysed by alpha-1,2-mannosyltransferase: GSTEN00027147G001.
(7) (GlcNAc)2 (Man)4 (PP-Dol)1 => (GlcNAc)2 (Man)5 (PP-Dol)1. G10526 + GDP-D-mannose <=> G00006 + GDP (R06128, EC 2.4.1.131). Catalysed by alpha-1,2-mannosyltransferase: GSTEN00027147G001.
(8) (GlcNAc)2 (Man)5 (PP-Dol)1 => (GlcNAc)2 (Man)6 (PP-Dol)1. Dolichyl phosphate D-mannose + G00006 <=> Dolichyl phosphate + G10595 (R06258, EC 2.4.1.258). Catalysed by alpha-1,3-mannosyltransferase: GSTEN00028459G001.
(9) (GlcNAc)2 (Man)6 (PP-Dol)1 => (GlcNAc)2 (Man)7 (PP-Dol)1. Dolichyl phosphate D-mannose + G10595 <=> Dolichyl phosphate + G10596 (R06259, EC 2.4.1.259). Catalysed by alpha-1,2-mannosyltransferase: GSTEN00000557G001, GSTEN00018965G001.
(10) (GlcNAc)2 (Man)7 (PP-Dol)1 => (GlcNAc)2 (Man)8 (PP-Dol)1. Reaction R06260.
(11) (GlcNAc)2 (Man)8 (PP-Dol)1 => (GlcNAc)2 (Man)9 (PP-Dol)1. Dolichyl phosphate D-mannose + G10597 <=> Dolichyl phosphate + G00007 (R06261, EC 2.4.1.261). Catalysed by alpha-1,2-mannosyltransferase: GSTEN00000557G001, GSTEN00018965G001.
(12) From the substrate of step 1: Dolichyl phosphate => Dolichyl beta-D-glucosyl phosphate. UDP-glucose + Dolichyl phosphate <=> UDP + Dolichyl beta-D-glucosyl phosphate (R01005, EC 2.4.1.117). Catalysed by dolichyl-phosphate beta-glucosyltransferase: GSTEN00018870G001.
(13) Dolichyl beta-D-glucosyl phosphate + (GlcNAc)2 (Man)9 (PP-Dol)1 => (Glc)1 (GlcNAc)2 (Man)9 (PP-Dol)1. Dolichyl D-glucosyl phosphate + G00007 <=> Dolichyl phosphate + G10598 (R06262, EC 2.4.1.267). Catalysed by alpha-1,3-glucosyltransferase: GSTEN00033588G001.
(14) (Glc)1 (GlcNAc)2 (Man)9 (PP-Dol)1 => (Glc)2 (GlcNAc)2 (Man)9 (PP-Dol)1. Reaction R06263.
(15) (Glc)2 (GlcNAc)2 (Man)9 (PP-Dol)1 => (Glc)3 (GlcNAc)2 (Man)9 (PP-Dol)1. Dolichyl D-glucosyl phosphate + G10599 <=> Dolichyl phosphate + G00008 (R06264, EC 2.4.1.256). Catalysed by alpha-1,2-glucosyltransferase: GSTEN00019842G001.

## Further reactions
* (Glc)3 (GlcNAc)2 (Man)9 (PP-Dol)1 + Protein asparagine => Dolichyl diphosphate + (Glc)3 (GlcNAc)2 (Man)9 (Asn)1. Protein asparagine + G00008 <=> Dolichyl diphosphate + G00009 (R05976, EC 2.4.99.18). Catalysed by dolichyl-diphosphooligosaccharide---protein glycosyltransferase: GSTEN00004276G001, GSTEN00005924G001, GSTEN00012315G001, GSTEN00025848G001; dolichyl-diphosphooligosaccharide---protein glycosyltransferase subunit 1 (ribophorin I): GSTEN00020977G001; dolichyl-diphosphooligosaccharide---protein glycosyltransferase subunit 2 (ribophorin II): GSTEN00007542G001, GSTEN00014099G001; dolichyl-diphosphooligosaccharide---protein glycosyltransferase subunit DAD1/OST2: GSTEN00015177G001; dolichyl-diphosphooligosaccharide---protein glycosyltransferase subunit DDOST/WBP1: GSTEN00020604G001; dolichyl-diphosphooligosaccharide---protein glycosyltransferase subunit MAGT1/TUSC3: GSTEN00010713G001, GSTEN00033513G001; oligosaccharyltransferase complex subunit OSTC: GSTEN00034856G001.
* Dolichol => Dolichyl phosphate. CTP + Dolichol <=> CDP + Dolichyl phosphate (R01018, EC 2.7.1.108). Catalysed by dolichol kinase: GSTEN00034715G001.
* GDP-mannose + Dolichyl phosphate => Dolichyl phosphate D-mannose. GDP-mannose + Dolichyl phosphate <=> GDP + Dolichyl phosphate D-mannose (R01009, EC 2.4.1.83). Catalysed by dolichol-phosphate mannosyltransferase: GSTEN00005983G001.
* (GlcNAc)2 (Man)5 (Asn)1 => (GlcNAc)3 (Man)5 (Asn)1. UDP-N-acetyl-D-glucosamine + G00012 <=> UDP + G00013 (R05983, EC 2.4.1.101). Catalysed by alpha-1,3-mannosyl-glycoprotein beta-1,2-N-acetylglucosaminyltransferase: GSTEN00021926G001.
* Dolichyl diphosphate => Dolichyl phosphate. Dolichyl diphosphate + H2O <=> Dolichyl phosphate + Orthophosphate (R01004, EC 3.6.1.43). Catalysed by dolichyldiphosphatase: GSTEN00014391G001.
* Polyprenol => Dolichol. Dolichol + NADP+ <=> Polyprenol + NADPH + H+ (R12299, EC 1.3.1.94). Catalysed by 3-oxo-5-alpha-steroid 4-dehydrogenase 3 / polyprenol reductase: GSTEN00032760G001.
* Polyprenol => ditrans,polycis-Polyprenal. Polyprenol + NAD+ <=> ditrans,polycis-Polyprenal + NADH + H+ (R13402, EC 1.1.1.441). Catalysed by polyprenol dehydrogenase [NAD(P)H]: GSTEN00027095G001.
* ditrans,polycis-Polyprenal => Dolichal. Dolichal + NADP+ <=> ditrans,polycis-Polyprenal + NADPH + H+ (R13444, EC 1.3.1.94). Catalysed by 3-oxo-5-alpha-steroid 4-dehydrogenase 3 / polyprenol reductase: GSTEN00032760G001.
* Dolichal => Dolichol. Dolichol + NADP+ <=> Dolichal + NADPH + H+ (R13403, EC 1.1.1.441). Catalysed by polyprenol dehydrogenase [NAD(P)H]: GSTEN00027095G001.

## Interactions and regulation (reference wiring, genes placed by orthology)
* Key: -> activation, -| inhibition, => induced expression, =| repressed expression, --- binding, -+- dissociation, ..> indirect effect, -/- lost interaction, ... state change.
* GSTEN00004960G001 [MAN1B]/GSTEN00009295G001 [MAN1B] is linked to GSTEN00009270G001 [MAN1A_C]/GSTEN00029140G001 [MAN1A_C]/GSTEN00035449G001 [MAN1A_C] (relation type not given)
* GSTEN00009270G001 [MAN1A_C]/GSTEN00029140G001 [MAN1A_C]/GSTEN00035449G001 [MAN1A_C] is linked to GSTEN00021926G001 [MGAT1] (relation type not given)

## Other genes on the map
* GSTEN00025958G001: unnamed protein product [K00779; EC 2.4.3.1]

## Modules complete in this genome
* N-glycosylation by oligosaccharyltransferase (M00072)
* N-glycan precursor trimming (M00073)
* N-glycan biosynthesis, complex type (M00075)
